Protein biosynthesis > translation initiation > mRNA loading > eIF4F mRNA unwinding complex > component eIF4G
Oryza sativa Japonica Group, MapMan bin assignment (MapMan store resource 541)

Identifier: 17.3.2.3.2
Parent bin: Protein biosynthesis > translation initiation > mRNA loading > eIF4F mRNA unwinding complex

Genes assigned to this bin (1):
- LOC4343565 (eukaryotic translation initiation factor 4G-like)
